A KEGG organism pathway
Organism: Sinorhizobium sp. CCBAU 05631 (Prokaryotes > Bacteria > Alphaproteobacteria > Sinorhizobium)
Derived from the reference map by orthology, which does not show that the pathway is active here.

[Reactions]
  dTDP-4-oxo-6-deoxy-D-glucose <=> dTDP-4-dehydro-beta-L-rhamnose (R06514, EC 5.1.3.13). Catalysed by dTDP-4-dehydrorhamnose 3,5-epimerase: SS05631_c25450.
  D-Glucose 1-phosphate <=> D-Glucose 6-phosphate (R08639, EC 5.4.2.2). Catalysed by phosphoglucomutase: SS05631_c33250; phosphomannomutase / phosphoglucomutase: SS05631_b58000, SS05631_c13920.
  D-Glucose 6-phosphate <=> 1D-myo-Inositol 3-phosphate (R07324, EC 5.5.1.4). Catalysed by myo-inositol-1-phosphate synthase: SS05631_c31310.
  1D-myo-Inositol 3-phosphate => myo-Inositol. 1D-myo-Inositol 3-phosphate + H2O <=> myo-Inositol + Orthophosphate (R01187, EC 3.1.3.25). Catalysed by myo-inositol-1(or 4)-monophosphatase: SS05631_a42240, SS05631_a43650, SS05631_c05130, SS05631_c32330.
  myo-Inositol => 2,4,6/3,5-Pentahydroxycyclohexanone. myo-Inositol + NAD+ <=> 2,4,6/3,5-Pentahydroxycyclohexanone + NADH + H+ (R01183, EC 1.1.1.18). Catalysed by myo-inositol 2-dehydrogenase / D-chiro-inositol 1-dehydrogenase: SS05631_b51790, SS05631_c25210.
  D-Glucose => D-Glucose 6-phosphate. ATP + D-Glucose <=> ADP + D-Glucose 6-phosphate (R00299, EC 2.7.1.2). Catalysed by glucokinase: SS05631_c39160.

[Compounds on the reference map, across all species]
D-Glucose; D-Glucose 6-phosphate; D-Glucose 1-phosphate; myo-Inositol; Streptomycin; dTDP-4-dehydro-beta-L-rhamnose; 2,4,6/3,5-Pentahydroxycyclohexanone; dTDP-glucose; Streptidine 6-phosphate; Streptomycin 6-phosphate; 1-Amino-1-deoxy-scyllo-inositol; Dihydrostreptomycin 6-phosphate; 1-Amino-1-deoxy-scyllo-inositol 4-phosphate; 1-Guanidino-1-deoxy-scyllo-inositol 4-phosphate; 1D-1-Guanidino-3-amino-1,3-dideoxy-scyllo-inositol; dTDP-L-rhamnose; dTDP-L-dihydrostreptose; 1D-myo-Inositol 3-phosphate; 1-Guanidino-1-deoxy-scyllo-inositol; 1D-1-Guanidino-1-deoxy-3-dehydro-scyllo-inositol; O-(1->4)-alpha-L-Dihydrostreptosyl-streptidine 6-phosphate; NDP-N-methyl-L-glucosamine; N1-Amidinostreptamine 6-phosphate; dTDP-4-oxo-6-deoxy-D-glucose

The pathway described above: Streptomycin biosynthesis - Sinorhizobium sp. CCBAU 05631
KEGG pathway sino00521
Class: Metabolism > Biosynthesis of other secondary metabolites

Streptomycin is an aminocyclitol-aminoglycoside antibiotic produced by Streptomyces griseus. Streptomycin consists of aminocyclitol (streptidine), 6-deoxyhexose (streptose), and N-methyl-L-glucosamine moieties, which are formed by independent biosynthetic pathways. All of the moieties are derived from D-glucose. The streptidine moiety is synthesized via myo-inositol, which is then oxidized at C-1 and transaminated to give scyllo-inosamine. After phosphorylation, the compound is transamidinated by arginine. The same procedure is repeated at the C-3 position. The streptose moiety is made from D-glucose via a dTDP-glucose pathway. The exact biosynthetic route for the N-methyl-L-glucosamine moiety is unknown, though the biosynthetic gene cluster have been proposed.

[Drugs]
  Streptomycin (INN)

[Related pathways]
  Polyketide sugar unit biosynthesis
